Organism: Solanum lycopersicum
Source: PlantRegMap (part 1 of 3)
Method: promoter scan with the factor's binding motif, no further support

Genes with the motif in their promoter (4962):
2A11, 5PT4, AADC1A, ABCB14, ABCB25, ABCB8, ABCC9, ABCI10, ABCI3, ABI2, ACI19, ACI39, AdBiL, ADH, ADH2B7d, AGO3, AGO4A, AGO4D, AGO5, AIM1, ALD3H1, AMT1-2, AnthOMT, AOS2, ArcA1,
Arf/Xyl3, ARF10B, ARF18, ARF19A, ARF2A, ARF2B, ARF4, ARF6A, ARF9, ARG2, ARPI, atg6, BAM1, BCCP1, BiP/grp78, BZR1, C5-SD, CAB-10A, Cab-1A, CAB1B, CaM1, CaM2, CaM3, CaM5, CaM6,
CAND1, CBL1, CBP1, CCS, ccs52B, CD4B, cdkB1, cdkB2, CER6, ChrC, CIP1, CIPK2, CITRX, CLB1, CLV2, CMT2, CNX61.0, CPI, CPS, CPT1, CRF6, CrtL-e-1, CrtR-b1, CSN4, CTOMT1,
CUL4, CURL3, CYCB1-2, CycB2, CYP51, CYP724B2, CYP734A7, CYP90B3, CYP94A25, DDB1, Dem2, dhbK, DNAJ, DREB1, DREB2, DXR, DXS, dxs2, EBF2, EDS1, eIF(iso)4E, eIF-5A2, eIF-5A4, EIL2, ER24,
ER43, ER49, ER66, ERF-F4, ERF-H6, ERF-H7, ERF36, ERF52, EXP2, EXPA4, EXPA6, F3'5'H, F3'H, Fad7, FBA4, FBA7, FEY, fin1, FKBP13, FKBP15-2, FKBP16-4, FLACCA, formin-I2I, FPPS1, Frk1,
FRK2, FSB1, fsm1, FtsZ1, GABA-TP1, GABA-TP2, GAI, GAL83, GAME4, GBF12, GCP1, GGH3, GH3.2, GID1b-2, GLK1, GLX1, GME1, GMP, GPAT, GRX1, GS2, GSH2, H2B-2, HDA1, HDS,
HMGS4, hqt, Hsc70.1, hsc70.3, HSD2, HSD3, HsfA1a, HSP17.4, HSP70, Hsp90-1, ht3, HY5, HZ24, IAA15, IAA29, ICDH1, IMP2, J, JAR1, kdsA, KN1, KPP, LAX3, LAX4, LHA2,
LKT1, LOG7, LOG8, LOL1, loxD, LUG1, LUG3, Lyk2, MAF1, MAPK14, MAPK4, MAPK6, ME1, MED20, MED4, MET1, Mi-1C, Mi-1F, MLO2, MSH1, MSI1, MSRA5, MTS2, MYC2, NAC1,
NAC2, NAGK, NCED2, nhx4, NOR, NRAMP1, NSY, OFP14, OFP19, OFP30, opr3, OTC, P69B, pcna, PEPC2, PGH1, PHO1-1, PHOT2, PHYB2, Phyt2, Pic1, PIN1, PIN9, PIP2-6, PMM,
PORK1, PP2Ac2, Prg1, PRK1, psbS, psi14C, PSK1, PYL9, Rab1C, RAN2A, RBOH1, rem-1, RES, RNaseLER, rpb2, RPB2-2, rpl38, S, SAP13, SAP8, SAP9, sbt4a, SERK3A, sfr2, sig1,
SINA4, SIP2, SlCKX1, SLF2, SMO4, SODCC.1, SODCP.2, Solyc00g005040.2, Solyc00g005090.1, Solyc00g005130.1, Solyc00g005160.1, Solyc00g005430.1, Solyc00g005850.1, Solyc00g006010.1, Solyc00g006090.1, Solyc00g006170.1, Solyc00g006530.1, Solyc00g006810.2, Solyc00g007010.2, Solyc00g007050.1, Solyc00g007140.1, Solyc00g007150.2, Solyc00g008690.1, Solyc00g009050.1, Solyc00g009130.2,
Solyc00g009790.1, Solyc00g010210.1, Solyc00g011560.1, Solyc00g011660.1, Solyc00g012660.1, Solyc00g012690.1, Solyc00g013770.1, Solyc00g014800.1, Solyc00g015600.1, Solyc00g015610.1, Solyc00g015750.1, Solyc00g017220.1, Solyc00g017230.1, Solyc00g017550.1, Solyc00g018970.1, Solyc00g020950.1, Solyc00g023030.1, Solyc00g023250.1, Solyc00g024150.2, Solyc00g024160.1, Solyc00g024570.1, Solyc00g024670.1, Solyc00g024680.1, Solyc00g027120.1, Solyc00g027650.1,
Solyc00g027870.1, Solyc00g034000.1, Solyc00g036960.1, Solyc00g044750.1, Solyc00g052940.2, Solyc00g056680.1, Solyc00g057880.2, Solyc00g058480.1, Solyc00g065510.1, Solyc00g067470.1, Solyc00g071180.2, Solyc00g071590.1, Solyc00g075030.2, Solyc00g085370.1, Solyc00g093100.1, Solyc00g096460.1, Solyc00g099570.1, Solyc00g100880.2, Solyc00g104330.1, Solyc00g104730.1, Solyc00g105350.1, Solyc00g105750.1, Solyc00g108550.1, Solyc00g110870.2, Solyc00g113330.1,
Solyc00g117450.2, Solyc00g120120.1, Solyc00g121730.1, Solyc00g133110.1, Solyc00g136260.1, Solyc00g157080.1, Solyc00g172410.1, Solyc00g178340.1, Solyc00g179240.1, Solyc00g179840.1, Solyc00g180840.1, Solyc00g184350.2, Solyc00g196460.1, Solyc00g202560.1, Solyc00g230280.1, Solyc00g233480.1, Solyc00g263210.1, Solyc00g316030.1, Solyc00g320430.1, Solyc01g005080.2, Solyc01g005110.2, Solyc01g005120.2, Solyc01g005140.2, Solyc01g005410.2, Solyc01g005530.2,
Solyc01g005540.2, Solyc01g005610.2, Solyc01g005630.1, Solyc01g005650.1, Solyc01g005680.2, Solyc01g005830.2, Solyc01g005850.1, Solyc01g006040.2, Solyc01g006050.2, Solyc01g006080.1, Solyc01g006090.2, Solyc01g006120.2, Solyc01g006140.2, Solyc01g006310.2, Solyc01g006320.2, Solyc01g006490.2, Solyc01g006520.2, Solyc01g006600.1, Solyc01g006690.2, Solyc01g006700.2, Solyc01g006890.2, Solyc01g006970.2, Solyc01g007090.1, Solyc01g007110.2, Solyc01g007120.2,
Solyc01g007140.2, Solyc01g007180.2, Solyc01g007200.2, Solyc01g007210.2, Solyc01g007230.2, Solyc01g007250.2, Solyc01g007740.2, Solyc01g007800.2, Solyc01g007850.2, Solyc01g007870.2, Solyc01g007880.2, Solyc01g007920.2, Solyc01g007930.2, Solyc01g008030.2, Solyc01g008080.2, Solyc01g008130.2, Solyc01g008330.2, Solyc01g008350.2, Solyc01g008370.2, Solyc01g008390.1, Solyc01g008490.2, Solyc01g008640.2, Solyc01g008670.2, Solyc01g008740.1, Solyc01g008810.2,
Solyc01g008870.1, Solyc01g008920.2, Solyc01g008970.2, Solyc01g008990.2, Solyc01g009100.2, Solyc01g009240.2, Solyc01g009310.2, Solyc01g009340.2, Solyc01g009430.2, Solyc01g009450.2, Solyc01g009500.2, Solyc01g009530.1, Solyc01g009610.2, Solyc01g009690.1, Solyc01g009710.1, Solyc01g009720.1, Solyc01g009830.2, Solyc01g009850.2, Solyc01g009980.1, Solyc01g010060.2, Solyc01g010090.1, Solyc01g010150.2, Solyc01g010180.2, Solyc01g010250.2, Solyc01g010340.1,
Solyc01g010350.2, Solyc01g010390.2, Solyc01g010410.2, Solyc01g010440.2, Solyc01g010550.1, Solyc01g010610.1, Solyc01g010680.1, Solyc01g010790.1, Solyc01g010840.1, Solyc01g010980.1, Solyc01g010990.2, Solyc01g011020.1, Solyc01g011240.1, Solyc01g011280.1, Solyc01g011370.1, Solyc01g011500.1, Solyc01g014010.1, Solyc01g014060.1, Solyc01g014130.1, Solyc01g014140.2, Solyc01g014250.2, Solyc01g014280.2, Solyc01g014360.1, Solyc01g014470.1, Solyc01g014480.2,
Solyc01g014620.1, Solyc01g014630.1, Solyc01g014650.1, Solyc01g014830.1, Solyc01g014880.2, Solyc01g014950.1, Solyc01g014990.1, Solyc01g015000.2, Solyc01g015020.2, Solyc01g015060.1, Solyc01g015110.1, Solyc01g015140.1, Solyc01g015240.1, Solyc01g016410.2, Solyc01g016480.1, Solyc01g016530.1, Solyc01g016710.1, Solyc01g016770.1, Solyc01g016780.1, Solyc01g016880.1, Solyc01g016900.1, Solyc01g016910.1, Solyc01g016940.1, Solyc01g017580.1, Solyc01g017590.1,
Solyc01g017610.1, Solyc01g017670.1, Solyc01g017680.1, Solyc01g018010.1, Solyc01g020110.1, Solyc01g020330.2, Solyc01g020500.1, Solyc01g021600.2, Solyc01g021670.2, Solyc01g021700.1, Solyc01g028860.2, Solyc01g028930.2, Solyc01g028970.1, Solyc01g034140.1, Solyc01g034150.2, Solyc01g034220.1, Solyc01g044300.1, Solyc01g044330.1, Solyc01g044390.1, Solyc01g044420.2, Solyc01g044550.1, Solyc01g044560.1, Solyc01g047580.1, Solyc01g048600.1, Solyc01g048610.1,
Solyc01g049610.1, Solyc01g049750.1, Solyc01g056350.1, Solyc01g056370.2, Solyc01g056430.1, Solyc01g056490.1, Solyc01g056570.2, Solyc01g056590.1, Solyc01g056640.1, Solyc01g056700.1, Solyc01g056740.1, Solyc01g056770.1, Solyc01g056780.2, Solyc01g056790.2, Solyc01g056830.2, Solyc01g056940.2, Solyc01g057070.1, Solyc01g057110.1, Solyc01g057120.1, Solyc01g057150.1, Solyc01g057350.1, Solyc01g057600.2, Solyc01g057730.1, Solyc01g057750.1, Solyc01g057770.2,
Solyc01g057800.1, Solyc01g057830.2, Solyc01g057850.2, Solyc01g057940.1, Solyc01g058050.1, Solyc01g058160.2, Solyc01g058270.2, Solyc01g058510.1, Solyc01g058670.2, Solyc01g058730.2, Solyc01g059760.1, Solyc01g059890.1, Solyc01g059940.2, Solyc01g059960.1, Solyc01g059990.2, Solyc01g060040.2, Solyc01g060070.2, Solyc01g060240.2, Solyc01g060270.1, Solyc01g060330.1, Solyc01g060350.1, Solyc01g060470.2, Solyc01g065540.2, Solyc01g065670.1, Solyc01g065720.2,
Solyc01g065760.1, Solyc01g065850.1, Solyc01g065860.1, Solyc01g066290.2, Solyc01g066390.2, Solyc01g066400.1, Solyc01g066470.2, Solyc01g066580.1, Solyc01g066630.1, Solyc01g066640.2, Solyc01g066690.2, Solyc01g066760.2, Solyc01g066790.1, Solyc01g066880.2, Solyc01g066930.1, Solyc01g066990.1, Solyc01g067010.2, Solyc01g067040.1, Solyc01g067050.1, Solyc01g067190.1, Solyc01g067320.1, Solyc01g067360.2, Solyc01g067370.2, Solyc01g067490.2, Solyc01g067570.2,
Solyc01g067640.2, Solyc01g067680.2, Solyc01g067800.2, Solyc01g067850.2, Solyc01g067990.1, Solyc01g068030.2, Solyc01g068080.2, Solyc01g068100.2, Solyc01g068120.2, Solyc01g068130.2, Solyc01g068160.2, Solyc01g068170.2, Solyc01g068180.2, Solyc01g068190.2, Solyc01g068250.2, Solyc01g068390.2, Solyc01g068430.1, Solyc01g068480.2, Solyc01g068510.1, Solyc01g068530.2, Solyc01g068560.2, Solyc01g068610.2, Solyc01g068620.2, Solyc01g073650.2, Solyc01g073730.2,
Solyc01g073750.2, Solyc01g073770.2, Solyc01g073900.2, Solyc01g073910.2, Solyc01g079110.2, Solyc01g079120.2, Solyc01g079220.2, Solyc01g079300.2, Solyc01g079530.2, Solyc01g079700.2, Solyc01g079740.2, Solyc01g079760.2, Solyc01g079770.2, Solyc01g079930.1, Solyc01g079940.2, Solyc01g079960.2, Solyc01g079980.2, Solyc01g080190.2, Solyc01g080200.2, Solyc01g080350.2, Solyc01g080360.2, Solyc01g080380.2, Solyc01g080450.2, Solyc01g080530.2, Solyc01g080570.2,
Solyc01g080610.2, Solyc01g080670.2, Solyc01g080830.2, Solyc01g080910.2, Solyc01g080980.1, Solyc01g081030.2, Solyc01g081290.2, Solyc01g081470.2, Solyc01g081480.2, Solyc01g081640.2, Solyc01g086750.2, Solyc01g086820.2, Solyc01g086920.2, Solyc01g087140.2, Solyc01g087170.2, Solyc01g087340.2, Solyc01g087350.2, Solyc01g087360.1, Solyc01g087420.2, Solyc01g087520.2, Solyc01g087580.2, Solyc01g087700.1, Solyc01g087750.2, Solyc01g087840.2, Solyc01g087880.2,
Solyc01g087960.1, Solyc01g088030.2, Solyc01g088080.2, Solyc01g088240.2, Solyc01g088440.2, Solyc01g088460.2, Solyc01g088520.2, Solyc01g088530.2, Solyc01g088550.2, Solyc01g088600.2, Solyc01g088670.1, Solyc01g088690.2, Solyc01g088710.2, Solyc01g088750.2, Solyc01g088800.2, Solyc01g089930.1, Solyc01g089980.2, Solyc01g090000.1, Solyc01g090070.1, Solyc01g090090.1, Solyc01g090170.2, Solyc01g090190.2, Solyc01g090420.2, Solyc01g090560.2, Solyc01g090740.2,
Solyc01g090750.2, Solyc01g090760.2, Solyc01g090940.2, Solyc01g090960.1, Solyc01g091090.2, Solyc01g091200.2, Solyc01g091320.2, Solyc01g091400.2, Solyc01g091420.1, Solyc01g091520.2, Solyc01g091650.2, Solyc01g091700.2, Solyc01g091790.2, Solyc01g091840.2, Solyc01g091880.2, Solyc01g091950.2, Solyc01g094020.2, Solyc01g094050.1, Solyc01g094090.2, Solyc01g094130.2, Solyc01g094160.1, Solyc01g094260.2, Solyc01g094570.2, Solyc01g094630.2, Solyc01g094670.2,
Solyc01g094740.1, Solyc01g094820.2, Solyc01g095230.2, Solyc01g095260.1, Solyc01g095360.2, Solyc01g095440.2, Solyc01g095480.2, Solyc01g095620.2, Solyc01g095650.2, Solyc01g095740.2, Solyc01g095810.2, Solyc01g095840.1, Solyc01g095910.1, Solyc01g096040.2, Solyc01g096050.2, Solyc01g096150.2, Solyc01g096170.2, Solyc01g096180.2, Solyc01g096240.2, Solyc01g096280.1, Solyc01g096290.2, Solyc01g096390.2, Solyc01g096440.2, Solyc01g096520.2, Solyc01g096620.2,
Solyc01g096710.2, Solyc01g096720.2, Solyc01g096730.2, Solyc01g096740.2, Solyc01g096790.2, Solyc01g096890.2, Solyc01g096970.2, Solyc01g097140.2, Solyc01g097170.2, Solyc01g097180.2, Solyc01g097450.2, Solyc01g097460.2, Solyc01g097500.2, Solyc01g097520.2, Solyc01g097590.2, Solyc01g097670.2, Solyc01g097870.2, Solyc01g097900.1, Solyc01g098160.2, Solyc01g098170.2, Solyc01g098220.1, Solyc01g098260.1, Solyc01g098340.2, Solyc01g098370.1, Solyc01g098400.2,
Solyc01g098760.2, Solyc01g098780.2, Solyc01g098890.1, Solyc01g098980.2, Solyc01g099220.2, Solyc01g099230.2, Solyc01g099260.2, Solyc01g099330.2, Solyc01g099360.2, Solyc01g099390.2, Solyc01g099430.2, Solyc01g099450.2, Solyc01g099600.2, Solyc01g099820.2, Solyc01g099840.2, Solyc01g099850.2, Solyc01g099870.1, Solyc01g099900.2, Solyc01g099970.2, Solyc01g100010.2, Solyc01g100110.2, Solyc01g100140.2, Solyc01g100170.2, Solyc01g100190.2, Solyc01g100210.2,
Solyc01g100440.1, Solyc01g100570.2, Solyc01g100690.2, Solyc01g100720.2, Solyc01g100760.2, Solyc01g100810.2, Solyc01g100940.2, Solyc01g101090.2, Solyc01g101110.2, Solyc01g101120.2, Solyc01g101130.2, Solyc01g101140.2, Solyc01g102300.2, Solyc01g102340.2, Solyc01g102360.1, Solyc01g102460.2, Solyc01g102470.2, Solyc01g102490.2, Solyc01g102500.2, Solyc01g102550.2, Solyc01g102570.2, Solyc01g102600.2, Solyc01g102630.2, Solyc01g102740.2, Solyc01g102750.2,
Solyc01g102810.2, Solyc01g103020.2, Solyc01g103040.2, Solyc01g103080.2, Solyc01g103110.2, Solyc01g103220.2, Solyc01g103260.2, Solyc01g103380.2, Solyc01g103400.2, Solyc01g103430.2, Solyc01g103650.2, Solyc01g103700.2, Solyc01g103710.2, Solyc01g103750.2, Solyc01g103830.1, Solyc01g103890.2, Solyc01g103940.2, Solyc01g103990.2, Solyc01g104060.2, Solyc01g104150.2, Solyc01g104220.2, Solyc01g104330.1, Solyc01g104420.1, Solyc01g104500.2, Solyc01g104560.2,
Solyc01g104580.2, Solyc01g104660.2, Solyc01g104670.2, Solyc01g104690.2, Solyc01g104750.2, Solyc01g104780.2, Solyc01g104860.2, Solyc01g104910.2, Solyc01g104990.2, Solyc01g105020.2, Solyc01g105570.2, Solyc01g105610.1, Solyc01g105720.2, Solyc01g105780.2, Solyc01g105940.2, Solyc01g105950.2, Solyc01g106040.2, Solyc01g106280.2, Solyc01g106540.2, Solyc01g106580.2, Solyc01g106630.2, Solyc01g106750.1, Solyc01g106770.2, Solyc01g106840.1, Solyc01g106880.2,
Solyc01g106910.2, Solyc01g106920.2, Solyc01g107200.2, Solyc01g107270.2, Solyc01g107340.2, Solyc01g107490.1, Solyc01g107630.2, Solyc01g107660.2, Solyc01g107750.2, Solyc01g107910.2, Solyc01g108110.2, Solyc01g108140.2, Solyc01g108230.2, Solyc01g108270.2, Solyc01g108290.2, Solyc01g108300.2, Solyc01g108360.2, Solyc01g108430.2, Solyc01g108480.1, Solyc01g108640.1, Solyc01g108690.1, Solyc01g109200.2, Solyc01g109350.2, Solyc01g109360.2, Solyc01g109390.2,
Solyc01g109490.2, Solyc01g109560.2, Solyc01g109610.2, Solyc01g109870.2, Solyc01g109950.2, Solyc01g110000.2, Solyc01g110030.2, Solyc01g110040.2, Solyc01g110150.2, Solyc01g110200.1, Solyc01g110220.1, Solyc01g110230.1, Solyc01g110260.1, Solyc01g110270.2, Solyc01g110820.2, Solyc01g110840.2, Solyc01g110890.1, Solyc01g110900.1, Solyc01g111000.2, Solyc01g111020.2, Solyc01g111230.2, Solyc01g111320.2, Solyc01g111400.2, Solyc01g111410.2, Solyc01g111420.2,
Solyc01g111490.1, Solyc01g111570.2, Solyc01g111710.2, Solyc01g111780.2, Solyc01g111830.2, Solyc01g112090.2, Solyc01g112100.2, Solyc01g112110.2, Solyc01g112160.2, Solyc01g112230.2, Solyc01g112300.2, Solyc01g112350.2, Solyc01g112360.1, Solyc01g112400.1, Solyc02g005000.1, Solyc02g005120.1, Solyc02g005190.1, Solyc02g005270.1, Solyc02g005280.1, Solyc02g005340.2, Solyc02g005350.2, Solyc02g005480.2, Solyc02g010680.1, Solyc02g014110.1, Solyc02g014120.1,
Solyc02g014140.1, Solyc02g014160.1, Solyc02g014260.1, Solyc02g014490.2, Solyc02g014500.1, Solyc02g014530.2, Solyc02g014550.1, Solyc02g014870.2, Solyc02g020890.2, Solyc02g020920.1, Solyc02g020980.2, Solyc02g020990.2, Solyc02g021000.2, Solyc02g021020.2, Solyc02g021030.1, Solyc02g021110.1, Solyc02g021150.1, Solyc02g021170.1, Solyc02g021180.1, Solyc02g021230.2, Solyc02g021340.2, Solyc02g021410.2, Solyc02g021490.1, Solyc02g021580.1, Solyc02g021640.2,
Solyc02g021710.1, Solyc02g021730.1, Solyc02g021750.1, Solyc02g021760.2, Solyc02g022810.1, Solyc02g024010.1, Solyc02g024020.2, Solyc02g026080.1, Solyc02g030450.2, Solyc02g030460.2, Solyc02g030580.1, Solyc02g031690.1, Solyc02g031780.1, Solyc02g031840.2, Solyc02g031940.1, Solyc02g031950.2, Solyc02g032020.1, Solyc02g032100.2, Solyc02g032110.1, Solyc02g032170.2, Solyc02g032220.1, Solyc02g032280.1, Solyc02g032290.1, Solyc02g032310.1, Solyc02g032380.1,
Solyc02g032460.1, Solyc02g032480.1, Solyc02g032570.1, Solyc02g032750.1, Solyc02g032850.2, Solyc02g032860.2, Solyc02g032880.1, Solyc02g032920.2, Solyc02g032960.2, Solyc02g033030.2, Solyc02g033070.1, Solyc02g033110.1, Solyc02g036170.1, Solyc02g036230.1, Solyc02g036370.2, Solyc02g036400.1, Solyc02g036460.2, Solyc02g037510.2, Solyc02g037520.1, Solyc02g037570.1, Solyc02g038740.2, Solyc02g043810.2, Solyc02g043840.1, Solyc02g050140.2, Solyc02g050290.1,
Solyc02g050300.1, Solyc02g055360.1, Solyc02g055380.1, Solyc02g055430.1, Solyc02g055450.1, Solyc02g055470.2, Solyc02g055560.1, Solyc02g060560.1, Solyc02g060570.1, Solyc02g060580.1, Solyc02g060590.1, Solyc02g060600.1, Solyc02g061610.1, Solyc02g061640.1, Solyc02g061660.1, Solyc02g061670.1, Solyc02g061680.1, Solyc02g061720.1, Solyc02g061760.2, Solyc02g061810.2, Solyc02g061860.1, Solyc02g061870.1, Solyc02g061890.1, Solyc02g061920.1, Solyc02g061960.2,
Solyc02g061980.2, Solyc02g062000.2, Solyc02g062020.2, Solyc02g062030.1, Solyc02g062060.1, Solyc02g062070.1, Solyc02g062120.2, Solyc02g062150.1, Solyc02g062210.1, Solyc02g062250.2, Solyc02g062290.2, Solyc02g062400.2, Solyc02g062450.1, Solyc02g062730.2, Solyc02g062750.2, Solyc02g062760.2, Solyc02g062800.2, Solyc02g062810.2, Solyc02g062830.1, Solyc02g062840.1, Solyc02g062990.1, Solyc02g063170.2, Solyc02g063260.2, Solyc02g063270.2, Solyc02g063320.2,
Solyc02g063330.2, Solyc02g063370.2, Solyc02g063430.2, Solyc02g063460.1, Solyc02g063520.2, Solyc02g064590.1, Solyc02g064610.2, Solyc02g064640.2, Solyc02g064650.2, Solyc02g064680.2, Solyc02g064690.2, Solyc02g064740.2, Solyc02g064780.1, Solyc02g064880.1, Solyc02g064980.1, Solyc02g065070.2, Solyc02g065080.2, Solyc02g065100.1, Solyc02g065110.2, Solyc02g065180.2, Solyc02g065330.1, Solyc02g065360.2, Solyc02g065410.1, Solyc02g065420.2, Solyc02g065430.1,
Solyc02g065590.2, Solyc02g065620.2, Solyc02g065700.2, Solyc02g065740.2, Solyc02g066810.1, Solyc02g067000.1, Solyc02g067010.2, Solyc02g067060.2, Solyc02g067110.1, Solyc02g067120.2, Solyc02g067200.2, Solyc02g067230.2, Solyc02g067290.2, Solyc02g067300.2, Solyc02g067360.2, Solyc02g067520.2, Solyc02g067740.2, Solyc02g067800.2, Solyc02g067820.2, Solyc02g067840.2, Solyc02g067920.2, Solyc02g067930.2, Solyc02g068040.2, Solyc02g068050.2, Solyc02g068090.2,
Solyc02g068110.2, Solyc02g068130.2, Solyc02g068150.2, Solyc02g068200.1, Solyc02g068270.2, Solyc02g068500.2, Solyc02g068510.1, Solyc02g068570.1, Solyc02g068640.2, Solyc02g068700.2, Solyc02g068710.2, Solyc02g068760.2, Solyc02g068870.1, Solyc02g068930.2, Solyc02g068940.1, Solyc02g068960.1, Solyc02g068970.1, Solyc02g068980.1, Solyc02g069000.1, Solyc02g069060.2, Solyc02g069160.2, Solyc02g069390.1, Solyc02g069440.2, Solyc02g069470.2, Solyc02g069530.1,
Solyc02g069590.2, Solyc02g069600.2, Solyc02g069640.2, Solyc02g069660.2, Solyc02g069670.2, Solyc02g069690.1, Solyc02g069830.2, Solyc02g069880.2, Solyc02g070040.1, Solyc02g070120.1, Solyc02g070130.1, Solyc02g070160.1, Solyc02g070230.1, Solyc02g070280.2, Solyc02g070290.2, Solyc02g070320.2, Solyc02g070340.2, Solyc02g070360.2, Solyc02g070400.2, Solyc02g070420.2, Solyc02g070440.2, Solyc02g070450.1, Solyc02g070470.1, Solyc02g070540.2, Solyc02g070560.2,
Solyc02g070640.2, Solyc02g070750.1, Solyc02g070760.2, Solyc02g070790.2, Solyc02g070810.2, Solyc02g070850.1, Solyc02g070920.2, Solyc02g070930.1, Solyc02g071050.2, Solyc02g071070.2, Solyc02g071180.2, Solyc02g071280.2, Solyc02g071300.1, Solyc02g071330.2, Solyc02g071530.1, Solyc02g071590.1, Solyc02g071650.1, Solyc02g071690.1, Solyc02g071920.2, Solyc02g072140.1, Solyc02g072280.1, Solyc02g072420.1, Solyc02g072430.1, Solyc02g076660.2, Solyc02g076730.2,
Solyc02g076740.1, Solyc02g076800.1, Solyc02g076900.2, Solyc02g076930.1, Solyc02g076950.2, Solyc02g076990.2, Solyc02g077170.1, Solyc02g077600.2, Solyc02g077610.2, Solyc02g077660.2, Solyc02g077750.2, Solyc02g077790.1, Solyc02g077810.1, Solyc02g077840.1, Solyc02g077930.1, Solyc02g077940.1, Solyc02g077960.1, Solyc02g077970.2, Solyc02g078050.2, Solyc02g078070.1, Solyc02g078140.2, Solyc02g078250.2, Solyc02g078460.2, Solyc02g078490.2, Solyc02g078500.2,
Solyc02g078550.2, Solyc02g078560.2, Solyc02g078640.2, Solyc02g078790.2, Solyc02g078800.2, Solyc02g078810.2, Solyc02g078830.2, Solyc02g078850.1, Solyc02g079130.2, Solyc02g079140.1, Solyc02g079180.1, Solyc02g079250.2, Solyc02g079400.2, Solyc02g079430.2, Solyc02g079440.1, Solyc02g079490.2, Solyc02g079820.2, Solyc02g079940.2, Solyc02g080080.2, Solyc02g080110.2, Solyc02g080230.2, Solyc02g080250.1, Solyc02g080490.2, Solyc02g080560.1, Solyc02g080570.2,
Solyc02g080630.2, Solyc02g080650.2, Solyc02g080670.2, Solyc02g080750.1, Solyc02g080760.1, Solyc02g080810.2, Solyc02g081050.2, Solyc02g081150.1, Solyc02g081230.2, Solyc02g081240.1, Solyc02g081250.1, Solyc02g081270.2, Solyc02g081320.2, Solyc02g081390.2, Solyc02g081600.2, Solyc02g081840.2, Solyc02g081970.2, Solyc02g081980.2, Solyc02g082030.2, Solyc02g082100.2, Solyc02g082270.2, Solyc02g082320.1, Solyc02g082350.2, Solyc02g082400.2, Solyc02g082470.2,
Solyc02g082550.2, Solyc02g082670.2, Solyc02g082690.2, Solyc02g082750.2, Solyc02g082790.1, Solyc02g082900.2, Solyc02g082940.2, Solyc02g082970.1, Solyc02g083020.1, Solyc02g083050.1, Solyc02g083460.2, Solyc02g083500.2, Solyc02g083580.2, Solyc02g083640.2, Solyc02g083650.2, Solyc02g083700.2, Solyc02g083820.1, Solyc02g083890.2, Solyc02g083900.2, Solyc02g084150.1, Solyc02g084330.2, Solyc02g084360.2, Solyc02g084480.1, Solyc02g084490.1, Solyc02g084590.2,
Solyc02g084740.2, Solyc02g084900.2, Solyc02g084920.2, Solyc02g084940.1, Solyc02g084950.2, Solyc02g084960.1, Solyc02g085030.2, Solyc02g085120.2, Solyc02g085150.2, Solyc02g085160.1, Solyc02g085190.1, Solyc02g085240.2, Solyc02g085300.2, Solyc02g085380.2, Solyc02g085390.2, Solyc02g085430.2, Solyc02g085480.2, Solyc02g085600.1, Solyc02g085690.2, Solyc02g085810.2, Solyc02g085910.2, Solyc02g085920.2, Solyc02g085930.2, Solyc02g085980.1, Solyc02g085990.1,
Solyc02g086020.1, Solyc02g086030.1, Solyc02g086050.2, Solyc02g086080.2, Solyc02g086090.2, Solyc02g086100.2, Solyc02g086190.1, Solyc02g086240.2, Solyc02g086340.2, Solyc02g086350.2, Solyc02g086360.2, Solyc02g086440.2, Solyc02g086520.2, Solyc02g086550.2, Solyc02g086730.1, Solyc02g086740.1, Solyc02g086750.1, Solyc02g086790.2, Solyc02g086840.2, Solyc02g086900.2, Solyc02g086910.2, Solyc02g086980.2, Solyc02g087070.2, Solyc02g087130.2, Solyc02g087140.2,
Solyc02g087260.1, Solyc02g087400.1, Solyc02g087420.1, Solyc02g087490.1, Solyc02g087560.1, Solyc02g087700.2, Solyc02g087930.2, Solyc02g087940.2, Solyc02g087960.2, Solyc02g088020.1, Solyc02g088070.2, Solyc02g088090.1, Solyc02g088200.2, Solyc02g088320.2, Solyc02g088330.2, Solyc02g088400.2, Solyc02g088460.2, Solyc02g088480.2, Solyc02g088490.2, Solyc02g088540.2, Solyc02g088700.2, Solyc02g088780.2, Solyc02g088830.2, Solyc02g088860.1, Solyc02g088910.2,
Solyc02g089000.2, Solyc02g089070.2, Solyc02g089240.2, Solyc02g089270.1, Solyc02g089300.2, Solyc02g089320.2, Solyc02g089480.1, Solyc02g089500.2, Solyc02g089560.2, Solyc02g089650.2, Solyc02g089730.1, Solyc02g089750.2, Solyc02g089770.2, Solyc02g089990.1, Solyc02g090040.1, Solyc02g090160.2, Solyc02g090190.1, Solyc02g090410.2, Solyc02g090430.2, Solyc02g090440.2, Solyc02g090490.2, Solyc02g090810.2, Solyc02g090850.2, Solyc02g090970.1, Solyc02g091000.2,
Solyc02g091180.1, Solyc02g091190.2, Solyc02g091240.1, Solyc02g091520.2, Solyc02g091550.1, Solyc02g091640.2, Solyc02g091660.2, Solyc02g091690.2, Solyc02g091730.1, Solyc02g091770.1, Solyc02g091820.1, Solyc02g091830.2, Solyc02g091910.1, Solyc02g092040.1, Solyc02g092130.2, Solyc02g092140.1, Solyc02g092200.2, Solyc02g092300.1, Solyc02g092500.1, Solyc02g092510.2, Solyc02g092570.1, Solyc02g092650.2, Solyc02g092660.2, Solyc02g092700.2, Solyc02g092790.2,
Solyc02g092890.1, Solyc02g092920.2, Solyc02g092950.2, Solyc02g092960.1, Solyc02g092990.1, Solyc02g093100.2, Solyc02g093330.2, Solyc02g093360.2, Solyc02g093410.2, Solyc02g093450.2, Solyc02g093470.2, Solyc02g093550.2, Solyc02g093560.1, Solyc02g093610.2, Solyc02g093670.2, Solyc02g093750.2, Solyc02g093760.2, Solyc02g093800.2, Solyc02g093840.2, Solyc02g093860.2, Solyc02g093880.2, Solyc02g093910.2, Solyc02g093930.2, Solyc02g094100.2, Solyc02g094180.2,
Solyc02g094240.1, Solyc02g094300.2, Solyc02g094380.1, Solyc02g094490.2, Solyc02g094520.2, Solyc02g094550.2, Solyc02g094580.2, Solyc02g094660.1, Solyc02g094680.1, Solyc02g094700.1, Solyc02g094720.1, Solyc02g094810.1, Solyc02g094820.1, Solyc03g005070.1, Solyc03g005130.1, Solyc03g005150.2, Solyc03g005240.1, Solyc03g005410.2, Solyc03g005450.2, Solyc03g005470.2, Solyc03g005510.1, Solyc03g005570.2, Solyc03g005750.2, Solyc03g005810.2, Solyc03g005900.2,
Solyc03g006040.2, Solyc03g006150.2, Solyc03g006340.2, Solyc03g006370.2, Solyc03g006390.1, Solyc03g006400.2, Solyc03g006600.1, Solyc03g006650.1, Solyc03g006820.2, Solyc03g006840.2, Solyc03g007030.2, Solyc03g007040.2, Solyc03g007060.2, Solyc03g007090.1, Solyc03g007130.2, Solyc03g007180.1, Solyc03g007230.2, Solyc03g007310.2, Solyc03g007500.2, Solyc03g007650.1, Solyc03g007660.2, Solyc03g007710.2, Solyc03g007720.2, Solyc03g007750.2, Solyc03g007820.2,
Solyc03g007910.1, Solyc03g013120.1, Solyc03g013170.2, Solyc03g013240.2, Solyc03g013290.1, Solyc03g013310.2, Solyc03g013340.2, Solyc03g013420.1, Solyc03g013630.2, Solyc03g019670.2, Solyc03g019680.2, Solyc03g019700.1, Solyc03g019840.2, Solyc03g019900.2, Solyc03g019940.2, Solyc03g025120.1, Solyc03g025140.1, Solyc03g025280.2, Solyc03g025430.1, Solyc03g025440.2, Solyc03g025470.2, Solyc03g025520.2, Solyc03g025590.2, Solyc03g025620.2, Solyc03g025640.1,
Solyc03g025730.2, Solyc03g025750.2, Solyc03g025760.2, Solyc03g025840.2, Solyc03g026000.2, Solyc03g026010.1, Solyc03g026020.2, Solyc03g026070.2, Solyc03g031510.2, Solyc03g031770.2, Solyc03g031850.1, Solyc03g031890.2, Solyc03g032070.2, Solyc03g032150.2, Solyc03g032190.2, Solyc03g033380.2, Solyc03g033500.2, Solyc03g033610.1, Solyc03g033660.2, Solyc03g033700.1, Solyc03g033720.2, Solyc03g033910.1, Solyc03g034070.1, Solyc03g034110.2, Solyc03g034120.2,
Solyc03g034140.2, Solyc03g034280.2, Solyc03g034290.1, Solyc03g034300.1, Solyc03g034360.2, Solyc03g034380.1, Solyc03g042520.1, Solyc03g043660.2, Solyc03g043930.2, Solyc03g044000.1, Solyc03g044110.1, Solyc03g044140.2, Solyc03g044200.2, Solyc03g044330.1, Solyc03g044420.1, Solyc03g044470.2, Solyc03g044510.2, Solyc03g044560.1, Solyc03g044660.2, Solyc03g044870.1, Solyc03g044940.1, Solyc03g044990.1, Solyc03g045000.1, Solyc03g045030.1, Solyc03g045110.2,
Solyc03g045140.2, Solyc03g046310.1, Solyc03g046360.1, Solyc03g046370.1, Solyc03g046400.2, Solyc03g051620.1, Solyc03g051630.1, Solyc03g051750.1, Solyc03g051890.1, Solyc03g051920.2, Solyc03g051930.2, Solyc03g052990.2, Solyc03g053110.2, Solyc03g058160.2, Solyc03g058360.1, Solyc03g058460.1, Solyc03g058830.1, Solyc03g058840.1, Solyc03g058970.2, Solyc03g059010.2, Solyc03g059030.2, Solyc03g059320.1, Solyc03g059470.1, Solyc03g061590.2, Solyc03g061620.1,
Solyc03g062710.2, Solyc03g062770.1, Solyc03g062910.2, Solyc03g063150.2, Solyc03g063270.2, Solyc03g063390.1, Solyc03g063400.1, Solyc03g063410.1, Solyc03g063480.2, Solyc03g063650.1, Solyc03g063730.2, Solyc03g063860.1, Solyc03g063880.2, Solyc03g065220.1, Solyc03g065240.1, Solyc03g070390.2, Solyc03g070410.1, Solyc03g070440.2, Solyc03g071500.1, Solyc03g071510.1, Solyc03g071570.2, Solyc03g071760.1, Solyc03g078090.2, Solyc03g078140.1, Solyc03g078160.2,
Solyc03g078220.1, Solyc03g078330.1, Solyc03g078430.1, Solyc03g078580.2, Solyc03g079850.2, Solyc03g079870.1, Solyc03g079900.2, Solyc03g079920.2, Solyc03g079950.2, Solyc03g080070.2, Solyc03g080140.2, Solyc03g081330.1, Solyc03g082360.1, Solyc03g082390.2, Solyc03g082490.2, Solyc03g082540.2, Solyc03g082590.2, Solyc03g082680.2, Solyc03g082710.2, Solyc03g082730.1, Solyc03g082760.1, Solyc03g082800.1, Solyc03g082820.2, Solyc03g082870.2, Solyc03g082990.2,
Solyc03g083020.2, Solyc03g083050.2, Solyc03g083060.2, Solyc03g083170.2, Solyc03g083200.2, Solyc03g083260.1, Solyc03g083270.2, Solyc03g083440.2, Solyc03g083520.2, Solyc03g083550.1, Solyc03g083570.2, Solyc03g083600.1, Solyc03g083650.2, Solyc03g083660.1, Solyc03g083760.1, Solyc03g083840.2, Solyc03g083860.1, Solyc03g083930.1, Solyc03g083950.1, Solyc03g093090.1, Solyc03g093210.2, Solyc03g093280.1, Solyc03g093290.2, Solyc03g093320.1, Solyc03g093420.1,
Solyc03g093510.2, Solyc03g093520.2, Solyc03g093600.1, Solyc03g093920.1, Solyc03g093940.1, Solyc03g093970.2, Solyc03g095180.2, Solyc03g095190.2, Solyc03g095220.2, Solyc03g095390.1, Solyc03g095400.1, Solyc03g095450.2, Solyc03g095490.2, Solyc03g095620.2, Solyc03g095810.2, Solyc03g096200.1, Solyc03g096340.1, Solyc03g096450.1, Solyc03g096550.2, Solyc03g096570.1, Solyc03g096740.2, Solyc03g096750.1, Solyc03g096910.2, Solyc03g097080.2, Solyc03g097090.2,
Solyc03g097120.2, Solyc03g097230.1, Solyc03g097240.2, Solyc03g097250.2, Solyc03g097360.2, Solyc03g097410.1, Solyc03g097430.1, Solyc03g097440.2, Solyc03g097540.1, Solyc03g097640.2, Solyc03g097740.1, Solyc03g098160.2, Solyc03g098200.2, Solyc03g098500.2, Solyc03g098630.2, Solyc03g098730.1, Solyc03g098740.1, Solyc03g104790.1, Solyc03g104810.2, Solyc03g110850.1, Solyc03g110860.2, Solyc03g111040.1, Solyc03g111080.2, Solyc03g111250.2, Solyc03g111280.1,
Solyc03g111300.1, Solyc03g111320.1, Solyc03g111370.2, Solyc03g111450.1, Solyc03g111500.2, Solyc03g111510.2, Solyc03g111580.2, Solyc03g111620.1, Solyc03g112060.2, Solyc03g112240.1, Solyc03g112270.2, Solyc03g112290.2, Solyc03g112340.1, Solyc03g112400.1, Solyc03g112410.1, Solyc03g112440.1, Solyc03g112450.2, Solyc03g112860.2, Solyc03g113030.2, Solyc03g113090.2, Solyc03g113330.2, Solyc03g113370.2, Solyc03g113390.2, Solyc03g113440.2, Solyc03g113500.2,
Solyc03g113540.2, Solyc03g113600.2, Solyc03g113610.2, Solyc03g113700.2, Solyc03g113730.2, Solyc03g113780.2, Solyc03g113830.1, Solyc03g113860.1, Solyc03g113910.2, Solyc03g113920.2, Solyc03g113980.2, Solyc03g114060.2, Solyc03g114290.2, Solyc03g114300.2, Solyc03g114360.2, Solyc03g114530.2, Solyc03g114720.2, Solyc03g114790.2, Solyc03g114920.1, Solyc03g115030.2, Solyc03g115040.2, Solyc03g115050.2, Solyc03g115110.2, Solyc03g115180.1, Solyc03g115460.1,
Solyc03g115590.2, Solyc03g115680.2, Solyc03g115850.2, Solyc03g116020.2, Solyc03g116080.1, Solyc03g116110.2, Solyc03g116140.2, Solyc03g116180.1, Solyc03g116250.1, Solyc03g116330.2, Solyc03g116340.2, Solyc03g116370.2, Solyc03g116380.2, Solyc03g116450.1, Solyc03g116630.2, Solyc03g116660.2, Solyc03g116760.2, Solyc03g116800.2, Solyc03g116930.2, Solyc03g117030.1, Solyc03g117320.2, Solyc03g117510.2, Solyc03g117550.1, Solyc03g117570.2, Solyc03g117670.2

Regulon: BBR targets
Transcription factor gene: Solyc04g008380.2
